Lipid metabolism > fatty acid biosynthesis > fatty acid desaturation > electron supply > cytochrome electron shuttle hemoprotein (Cyt-b5)
Populus trichocarpa, MapMan bin assignment (PLAZA 5.0)

Identifier: 5.1.7.1.2
Parent bin: Lipid metabolism > fatty acid biosynthesis > fatty acid desaturation > electron supply

Genes assigned to this bin (8):
LOC7461670, LOC18104805, LOC7496439, LOC7464520, LOC7461283, Potri.014G167550, LOC7471140, LOC7468142
